Tetrahydrofolate biosynthesis in Algoriphagus faecimaris

Class: Cofactor biosynthesis. Proteins placed by automatic annotation (unreviewed entries).

Sub-pathway: 2-amino-4-hydroxy-6-hydroxymethyl-7,8-dihydropteridine diphosphate from 7,8-dihydroneopterin triphosphate
Step 3 of 4: dihydroneopterin aldolase (EC 4.1.2.25). Genes: SAMN04488104_101470 (A0A1G6RX70)
  7,8-dihydroneopterin = 6-hydroxymethyl-7,8-dihydropterin + glycolaldehyde [RHEA:10540]

Sub-pathway: 7,8-dihydrofolate from 2-amino-4-hydroxy-6-hydroxymethyl-7,8-dihydropteridine diphosphate and 4-aminobenzoate
Step 1 of 2: dihydropteroate synthase (EC 2.5.1.15). Genes: SAMN04488104_102914 (A0A1G6UNF5)
  (7,8-dihydropterin-6-yl)methyl diphosphate + 4-aminobenzoate = 7,8-dihydropteroate + diphosphate [RHEA:19949]

Sub-pathway: 5,6,7,8-tetrahydrofolate from 7,8-dihydrofolate
Step 1 of 1: dihydrofolate reductase (EC 1.5.1.3). Genes: SAMN04488104_10335 (A0A1G6V6Z2)
  (6S)-5,6,7,8-tetrahydrofolate + NADP(+) = 7,8-dihydrofolate + NADPH + H(+) [RHEA:15009]

Not placed at a step:
Other members. Genes: SAMN04488104_101638 (A0A1G6SBC7)
